EMBL GEMs Brevinema andersonii ATCC 43811: Aromatic Compound degradation
Organism: Brevinema andersonii ATCC 43811
4 reactions.
The model file names no subsystems; reactions are grouped by the subsystem or pathway that their identifiers have in BiGG, VMH, KEGG or MetaCyc, so a group may be only a fragment of its pathway.

reaction | equation | compartment | EC | gene rule | PMID
BSCT: Benzoylsuccinyl-CoA thiolase | CoA + 4 H+ + O-Succinylbenzoyl-CoA ⇌ Succinyl-CoA + Benzoyl-CoA | cytosol | - | - | -
BZALDH: Benzyl alcohol dehydrogenase | NAD+ + Benzyl alcohol ⇌ H+ + NADH + Benzaldehyde | cytosol | 1.1.1.90 | - | -
BZDH: Benzaldehyde dehydrogenase | H2O + NAD+ + Benzaldehyde → 2 H+ + NADH + Benzoate | cytosol | 1.2.1.29 | - | -
BCOALIG: Benzoate CoA ligase | ATP + CoA + 4 H+ + Benzoate → AMP + Diphosphate + Benzoyl-CoA | cytosol | 6.2.1.25 | - | -